UMP biosynthesis via de novo pathway in Filimonas lacunae

Class: Pyrimidine metabolism. Proteins placed by automatic annotation (unreviewed entries).

Sub-pathway: (S)-dihydroorotate from bicarbonate
Step 1 of 3: carbamoyl-phosphate synthase (glutamine-hydrolyzing) (EC 6.3.5.5); glutaminase (EC 3.5.1.2). Genes: carA (SAMN05421788_105290, A0A1N7QHS8)
  hydrogencarbonate + L-glutamine + 2 ATP + H2O = carbamoyl phosphate + L-glutamate + 2 ADP + phosphate + 2 H(+) [RHEA:18633]
  L-glutamine + H2O = L-glutamate + NH4(+) [RHEA:15889]
Step 2 of 3: aspartate carbamoyltransferase (EC 2.1.3.2). Genes: pyrB (SAMN05421788_103443, A0A173MKD0)
  carbamoyl phosphate + L-aspartate = N-carbamoyl-L-aspartate + phosphate + H(+) [RHEA:20013]

Sub-pathway: orotate from (S)-dihydroorotate (quinone route)
Step 1 of 1: dihydroorotate dehydrogenase (quinone) (EC 1.3.5.2). Genes: pyrD (SAMN05421788_1011538, A0A173MRP1)
  (S)-dihydroorotate + a quinone = orotate + a quinol [RHEA:30187]

Sub-pathway: UMP from orotate
Step 1 of 2: orotate phosphoribosyltransferase (EC 2.4.2.10). Genes: pyrE (SAMN05421788_107191, A0A173MGB9)
  orotidine 5'-phosphate + diphosphate = orotate + 5-phospho-alpha-D-ribose 1-diphosphate [RHEA:10380]
Step 2 of 2: orotidine-5'-phosphate decarboxylase (EC 4.1.1.23). Genes: SAMN05421788_112204 (A0A173MLP2)
  orotidine 5'-phosphate + H(+) = UMP + CO2 [RHEA:11596]
